Organism: Andreesenia angusta. Proteins placed by automatic annotation (unreviewed entries).

Member: phosphatidylglycerol--prolipoprotein diacylglyceryl transferase (EC 2.5.1.145). Genes: lgt (EUAN_08220, A0A1S1V8W6)
  L-cysteinyl-[prolipoprotein] + a 1,2-diacyl-sn-glycero-3-phospho-(1'-sn-glycerol) = an S-1,2-diacyl-sn-glyceryl-L-cysteinyl-[prolipoprotein] + sn-glycerol 1-phosphate + H(+) [RHEA:56712]

Pathway: lipoprotein biosynthesis (diacylglyceryl transfer) (protein modification) in Andreesenia angusta.
